Tetrahydrofolate interconversion in Enemella dayhoffiae

Class: One-carbon metabolism. Proteins placed by automatic annotation (unreviewed entries).

Member: glycine hydroxymethyltransferase (EC 2.1.2.1). Genes: glyA (CGZ93_03380, A0A255H9L0)
  (6R)-5,10-methylene-5,6,7,8-tetrahydrofolate + glycine + H2O = (6S)-5,6,7,8-tetrahydrofolate + L-serine [RHEA:15481]
Member: methylenetetrahydrofolate reductase (NADH) (EC 1.5.1.54); methylenetetrahydrofolate reductase [NAD(P)H] (EC 1.5.1.20). Genes: metF (CGZ93_02760, A0A255H9Y5)
  (6S)-5-methyl-5,6,7,8-tetrahydrofolate + NAD(+) = (6R)-5,10-methylene-5,6,7,8-tetrahydrofolate + NADH + H(+) [RHEA:19821]
Member: formate--tetrahydrofolate ligase (EC 6.3.4.3). Genes: fhs (CGZ93_05010, A0A255H997)
  (6S)-5,6,7,8-tetrahydrofolate + formate + ATP = (6R)-10-formyltetrahydrofolate + ADP + phosphate [RHEA:20221]
Member: methenyltetrahydrofolate cyclohydrolase (EC 3.5.4.9); methylenetetrahydrofolate dehydrogenase (NADP(+)) (EC 1.5.1.5). Genes: folD (CGZ93_05690, A0A255HCG0)
  (6R)-5,10-methenyltetrahydrofolate + H2O = (6R)-10-formyltetrahydrofolate + H(+) [RHEA:23700]
  (6R)-5,10-methylene-5,6,7,8-tetrahydrofolate + NADP(+) = (6R)-5,10-methenyltetrahydrofolate + NADPH [RHEA:22812]
